Osmoregulated periplasmic glucan (OPG) biosynthesis in Aurantimonas manganoxydans SI85-9A1

Class: Glycan metabolism. Proteins placed by automatic annotation (unreviewed entries).

Other members. Genes: SI859A1_03301 (Q1YF80)
